Organism: Ceratophyllum demersum
Source: MapMan bin assignment (PLAZA 5.0)

Genes assigned to this bin (1):
- CDE04G2669

MapMan bin: Cell cycle organisation > organelle division > plastid division > FtsZ ring placement > MinD-interacting factor (MCD1)
Identifier: 13.6.1.2.2
Parent bin: Cell cycle organisation > organelle division > plastid division > FtsZ ring placement
